AGORA2 Clostridium celatum DSM 1785: Glycerophospholipid metabolism (part 1 of 2)
Organism: Clostridium celatum DSM 1785
177 reactions and 26 genes.

reaction | equation | compartment | EC | gene rule | PMID
AIHPDCOATA: 14-methyl-hexa-decanoyl-ACP[acyl-carrier-protein] transferase | 14-methyl-hexa-decanoyl-ACP + CoA <=> acyl carrier protein + fa12coa,Anteiso-C17:0 CoA Anteisoheptadecanoyl-CoA | cytosol | 2.3.1.180 | g.32222.CDS.3275 | -
2MBCOATA: 2-methylbutanoyl-CoA[acyl-carrier-protein] transferase | 2-methylbutanoyl-CoA(4-) + acyl carrier protein <=> 2-methylbutanoyl-ACP,2-methylbutyryl-ACP + CoA | cytosol | 2.3.1.180 | g.32222.CDS.3275 | -
AIPDCOATA: 12-methyl-tetra-decanoyl-ACP[acyl-carrier-protein] transferase | 12-methyl-tetra-decanoyl-ACP + CoA <=> acyl carrier protein + fa4coa,Anteiso-C15:0 CoA Anteisopentadecanoyl-CoA | cytosol | 2.3.1.180 | g.32222.CDS.3275 | -
IBCOATA: 2-methylpropionyl-CoA[acyl-carrier-protein] transferase | acyl carrier protein + isobutyryl-CoA(4-) <=> 2-methylpropionyl-ACP,isobutyryl-ACP + CoA | cytosol | 2.3.1.180 | g.32222.CDS.3275 | -
IHDCOATA: 14-methyl-pentadecanoyl-ACP[acyl-carrier-protein] transferase | 14-methyl-pentadecanoyl-ACP + CoA <=> acyl carrier protein + fa6coa,Iso-C16:0 CoA Isohexadecanoyl-CoA | cytosol | 2.3.1.180 | g.32222.CDS.3275 | -
IHPDCOATA: 15-methyl-hexa-decanoyl-ACP[acyl-carrier-protein] transferase | 15-methyl-hexa-decanoyl-ACP + CoA <=> acyl carrier protein + fa11coa, Iso-C17:0 CoA Isoheptadecanoyl-CoA | cytosol | 2.3.1.180 | g.32222.CDS.3275 | -
IPDCOATA: 13-methyl-tetra-decanoyl-ACP[acyl-carrier-protein] transferase | 13-methyl-tetra-decanoyl-ACP + CoA <=> acyl carrier protein + fa3coa,Iso-C15:0 CoA Isopentadecanoyl-CoA | cytosol | 2.3.1.180 | g.32222.CDS.3275 | -
ITDCOATA: 12-methyl-tridecanoyl-ACP[acyl-carrier-protein] transferase | 12-methyl-tridecanoyl-ACP + CoA <=> acyl carrier protein + fa1coa,Iso-C14:0 CoA Isotetradecanoyl-CoA | cytosol | 2.3.1.180 | g.32222.CDS.3275 | -
IVCOATA: 3-methylbutanoyl-CoA[acyl-carrier-protein] transferase | acyl carrier protein + Isovaleryl-CoA <=> 3-methylbutanoyl-ACP,isovaleryl-ACP + CoA | cytosol | 2.3.1.180 | g.32222.CDS.3275 | -
PMTCOATA: hexadecanoyl-ACP[acyl-carrier-protein] transferase | CoA + Palmitoyl-ACP (n-C16:0ACP) <=> acyl carrier protein + Palmitoyl-CoA (n-C16:0CoA) | cytosol | 2.3.1.180 | g.32222.CDS.3275 | -
STCOATA: stearyl-ACP[acyl-carrier-protein] transferase | CoA + Octadecanoyl-ACP (n-C18:0ACP) <=> acyl carrier protein + Stearoyl-CoA (n-C18:0CoA) | cytosol | 2.3.1.180 | g.32222.CDS.3275 | -
TDCOATA: tetradecanoyl-ACP[acyl-carrier-protein] transferase | CoA + Myristoyl-ACP (n-C14:0ACP) <=> acyl carrier protein + Tetradecanoyl-CoA (n-C14:0CoA) | cytosol | 2.3.1.180 | g.32222.CDS.3275 | -
ACOAAGPAT140: myristoyl-1-acylglycerol-3-phosphate O-acyltransferase | 1-tetradecanoyl-sn-glycerol 3-phosphate + Tetradecanoyl-CoA (n-C14:0CoA) => CoA + 1,2-ditetradecanoyl-sn-glycerol 3-phosphate | cytosol | 2.3.1.51 | g.32222.CDS.320 or g.32222.CDS.2883 or g.32222.CDS.2815 or g.32222.CDS.2791 | -
DASYN140: CDP-diacylglycerol synthetase (n-C14:0) | CTP + H+ + 1,2-ditetradecanoyl-sn-glycerol 3-phosphate => CDP-1,2-ditetradecanoylglycerol + Diphosphate | cytosol | 2.7.7.41 | g.32222.CDS.1913 | -
PGSA140: Phosphatidylglycerol synthase (n-C14:0) | CDP-1,2-ditetradecanoylglycerol + Glycerol 3-phosphate => CMP + H+ + Phosphatidylglycerophosphate (ditetradecanoyl, n-C14:0) | cytosol | 2.7.8.5 | g.32222.CDS.1656 | -
PSSA140: Phosphatidylserine syntase (n-C14:0) | CDP-1,2-ditetradecanoylglycerol + L-serine => CMP + H+ + phosphatidylserine (ditetradecanoyl, n-C14:0) | cytosol | 2.7.8.8 | g.32222.CDS.1987 | -
PSD140: Phosphatidylserine decarboxylase (n-C14:0) | H+ + phosphatidylserine (ditetradecanoyl, n-C14:0) => CO2 + phosphatidylethanolamine (ditetradecanoyl, n-C14:0) | cytosol | 4.1.1.65 | g.32222.CDS.1638 | -
ACOAAGPAT180: stearoyl-1-acylglycerol-3-phosphate O-acyltransferase | 1-octadecanoyl-sn-glycerol 3-phosphate + Stearoyl-CoA (n-C18:0CoA) => CoA + 1,2-dioctadecanoyl-sn-glycerol 3-phosphate | cytosol | 2.3.1.51 | g.32222.CDS.320 or g.32222.CDS.2883 or g.32222.CDS.2815 or g.32222.CDS.2791 | -
DASYN180: CDP-diacylglycerol synthetase (n-C18:0) | CTP + H+ + 1,2-dioctadecanoyl-sn-glycerol 3-phosphate => CDP-1,2-dioctadecanoylglycerol + Diphosphate | cytosol | 2.7.7.41 | g.32222.CDS.1913 | -
PGSA180: Phosphatidylglycerol synthase (n-C18:0) | CDP-1,2-dioctadecanoylglycerol + Glycerol 3-phosphate => CMP + H+ + Phosphatidylglycerophosphate (dioctadecanoyl, n-C18:0) | cytosol | 2.7.8.5 | g.32222.CDS.1656 | -
PGPP180: phosphatidylglycerol phosphate phosphatase (n-C18:0) | H2O + Phosphatidylglycerophosphate (dioctadecanoyl, n-C18:0) => Phosphatidylglycerol (dioctadecanoyl, n-C18:0) + phosphate | cytosol | 3.1.3.27 | - | -
CLPNS180: stearoyl-cardiolipin synthase | 2 Phosphatidylglycerol (dioctadecanoyl, n-C18:0) <=> cardiolipin (tetraoctadecanoyl, n-C18:0) + Glycerol | cytosol | 2.7.8.- | g.32222.CDS.1830 or g.32222.CDS.1128 | -
CLPNS140: myristoyl-cardiolipin synthase | 2 Phosphatidylglycerol (ditetradecanoyl, n-C14:0) <=> cardiolipin (tetratetradecanoyl, n-C14:0) + Glycerol | cytosol | 2.7.8.- | g.32222.CDS.1830 or g.32222.CDS.1128 | -
CLPNS160: palmitoyl-cardiolipin synthase | 2 Phosphatidylglycerol (dihexadecanoyl, n-C16:0) <=> cardiolipin (tetrahexadecanoyl, n-C16:0) + Glycerol | cytosol | 2.7.8.- | g.32222.CDS.1830 or g.32222.CDS.1128 | -
CLPNSAI15: anteisopentadecanoyl-cardiolipin synthase | 2 Phosphatidylglycerol (12-methyl-tetradecanoyl, anteiso-C15) <=> cardiolipin (12-methyl-tetradecanoyl, anteiso-C15) + Glycerol | cytosol | 2.7.8.- | g.32222.CDS.1830 or g.32222.CDS.1128 | -
CLPNSAI17: anteisoheptadecanoyl-cardiolipin synthase | 2 Phosphatidylglycerol (14-methyl-hexadecanoyl, anteiso-C17) <=> cardiolipin (14-methyl-hexadecanoyl, anteiso-C17) + Glycerol | cytosol | 2.7.8.- | g.32222.CDS.1128 or g.32222.CDS.1830 | -
CLPNSI14: isotetradecanoyl-cardiolipin synthase | 2 Phosphatidylglycerol (12-methyltridecanoyl, iso-C14) <=> cardiolipin (12-methyl-tridecanoyl, iso-C14) + Glycerol | cytosol | 2.7.8.- | g.32222.CDS.1128 or g.32222.CDS.1830 | -
CLPNSI15: isopentadecanoyl-cardiolipin synthase | 2 Phosphatidylglycerol (13-methyltetradecanoyl, iso-C15) <=> cardiolipin (13-methyl-tetradecanoyl, iso-C15) + Glycerol | cytosol | 2.7.8.- | g.32222.CDS.1128 or g.32222.CDS.1830 | -
CLPNSI16: isohexadecanoyl-cardiolipin synthase | 2 Phosphatidylglycerol (14-methylpentadecanoyl, iso-C16) <=> cardiolipin (14-methyl-pentadecanoyl, iso-C16) + Glycerol | cytosol | 2.7.8.- | g.32222.CDS.1830 or g.32222.CDS.1128 | -
CLPNSI17: isoheptadecanoyl-cardiolipin synthase | 2 Phosphatidylglycerol (15-methyl-hexadecanoyl, iso-C17) <=> cardiolipin (15-methyl-hexadecanoyl, iso-C17) + Glycerol | cytosol | 2.7.8.- | g.32222.CDS.1830 or g.32222.CDS.1128 | -
GLYK: Glycerol Kinase | ATP + Glycerol => ADP + Glycerol 3-phosphate + H+ | cytosol | 2.7.1.30 | g.32222.CDS.2541 | -
G3PAT120: glycerol-3-phosphate acyltransferase (C12:0) | Dodecanoyl-ACP (n-C12:0ACP) + Glycerol 3-phosphate => 1-acyl-sn-glycerol 3-phosphate(2-) + acyl carrier protein | cytosol | 2.3.1.15 | (g.32222.CDS.3044) and (g.32222.CDS.1730) | -
AGPAT120: 1-tetradecanoyl-sn-glycerol 3-phosphate O-acyltransferase (n-C12:0) | 1-acyl-sn-glycerol 3-phosphate(2-) + Dodecanoyl-ACP (n-C12:0ACP) => acyl carrier protein + 1,2-didodecanoyl-sn-glycerol 3-phosphate | cytosol | 2.3.1.51 | g.32222.CDS.2815 or g.32222.CDS.2791 or g.32222.CDS.320 or g.32222.CDS.2883 | -
DASYN120: CDP-diacylglycerol synthetase (n-C12:0) | CTP + H+ + 1,2-didodecanoyl-sn-glycerol 3-phosphate => CDP-1,2-didodecanoylglycerol + Diphosphate | cytosol | 2.7.7.41 | g.32222.CDS.1913 | -
PGSA120: Phosphatidylglycerol synthase (n-C12:0) | CDP-1,2-didodecanoylglycerol + Glycerol 3-phosphate => CMP + H+ + Phosphatidylglycerophosphate (didodecanoyl, n-C12:0) | cytosol | 2.7.8.5 | g.32222.CDS.1656 | -
PSSA120: Phosphatidylserine syntase (n-C12:0) | CDP-1,2-didodecanoylglycerol + L-serine => CMP + H+ + phosphatidylserine (didodecanoyl, n-C12:0) | cytosol | 2.7.8.8 | g.32222.CDS.1987 | -
PSD120: Phosphatidylserine decarboxylase (n-C12:0) | H+ + phosphatidylserine (didodecanoyl, n-C12:0) => CO2 + phosphatidylethanolamine (didodecanoyl, n-C12:0) | cytosol | 4.1.1.65 | g.32222.CDS.1638 | -
LPLIPAL1A120: Lysophospholipase L1 (2-acylglycerophosphotidate, n-C12:0) | 1-acyl-sn-glycerol 3-phosphate(2-) + H2O => laurate + Glycerol 3-phosphate + H+ | cytosol | 3.1.1.5 | g.32222.CDS.2959 | -
G3PAT140: glycerol-3-phosphate acyltransferase (C14:0) | Glycerol 3-phosphate + Myristoyl-ACP (n-C14:0ACP) => 1-tetradecanoyl-sn-glycerol 3-phosphate + acyl carrier protein | cytosol | 2.3.1.15 | (g.32222.CDS.3044) and (g.32222.CDS.1730) | -
AGPAT140: 1-tetradecanoyl-sn-glycerol 3-phosphate O-acyltransferase (n-C14:0) | 1-tetradecanoyl-sn-glycerol 3-phosphate + Myristoyl-ACP (n-C14:0ACP) => acyl carrier protein + 1,2-ditetradecanoyl-sn-glycerol 3-phosphate | cytosol | 2.3.1.51 | g.32222.CDS.2791 or g.32222.CDS.2815 or g.32222.CDS.2883 or g.32222.CDS.320 | -
LPLIPAL1A140: Lysophospholipase L1 (2-acylglycerophosphotidate, n-C14:0) | 1-tetradecanoyl-sn-glycerol 3-phosphate + H2O => Glycerol 3-phosphate + H+ + tetradecanoate (n-C14:0) | cytosol | 3.1.1.5 | g.32222.CDS.2959 | -
G3PAT141: glycerol-3-phosphate acyltransferase (C14:1) | Glycerol 3-phosphate + cis-tetradec-7-enoyl-[acyl-carrier protein] (n-C14:1) => 1-tetradec-7-enoyl-sn-glycerol 3-phosphate + acyl carrier protein | cytosol | 2.3.1.15 | (g.32222.CDS.1730) and (g.32222.CDS.3044) | -
AGPAT141: 1-tetradec-7-enoyl-sn-glycerol 3-phosphate O-acyltransferase (n-C14:1) | 1-tetradec-7-enoyl-sn-glycerol 3-phosphate + cis-tetradec-7-enoyl-[acyl-carrier protein] (n-C14:1) => acyl carrier protein + 1,2-ditetradec-7-enoyl-sn-glycerol 3-phosphate | cytosol | 2.3.1.51 | g.32222.CDS.320 or g.32222.CDS.2883 or g.32222.CDS.2815 or g.32222.CDS.2791 | -
DASYN141: CDP-diacylglycerol synthetase (n-C14:1) | CTP + H+ + 1,2-ditetradec-7-enoyl-sn-glycerol 3-phosphate => CDP-1,2-ditetradec-7-enoylglycerol + Diphosphate | cytosol | 2.7.7.41 | g.32222.CDS.1913 | -
PGSA141: Phosphatidylglycerol synthase (n-C14:1) | CDP-1,2-ditetradec-7-enoylglycerol + Glycerol 3-phosphate => CMP + H+ + Phosphatidylglycerophosphate (ditetradec-7-enoyl, n-C14:1) | cytosol | 2.7.8.5 | g.32222.CDS.1656 | -
PSSA141: Phosphatidylserine syntase (n-C14:1) | CDP-1,2-ditetradec-7-enoylglycerol + L-serine => CMP + H+ + phosphatidylserine (ditetradec-7-enoyl, n-C14:1) | cytosol | 2.7.8.8 | g.32222.CDS.1987 | -
PSD141: Phosphatidylserine decarboxylase (n-C14:1) | H+ + phosphatidylserine (ditetradec-7-enoyl, n-C14:1) => CO2 + phosphatidylethanolamine (ditetradec-7-enoyl, n-C14:1) | cytosol | 4.1.1.65 | g.32222.CDS.1638 | -
LPLIPAL1A141: Lysophospholipase L1 (2-acylglycerophosphotidate, n-C14:1) | 1-tetradec-7-enoyl-sn-glycerol 3-phosphate + H2O => Glycerol 3-phosphate + H+ + tetradecenoate (n-C14:1) | cytosol | 3.1.1.5 | g.32222.CDS.2959 | -
G3PAT160: glycerol-3-phosphate acyltransferase (C16:0) | Glycerol 3-phosphate + Palmitoyl-ACP (n-C16:0ACP) => 1-hexadecanoyl-sn-glycerol 3-phosphate + acyl carrier protein | cytosol | 2.3.1.15 | (g.32222.CDS.1730) and (g.32222.CDS.3044) | -
ACOAAGPAT160: palmitoyl-1-acylglycerol-3-phosphate O-acyltransferase | 1-hexadecanoyl-sn-glycerol 3-phosphate + Palmitoyl-CoA (n-C16:0CoA) => CoA + 1,2-dihexadecanoyl-sn-glycerol 3-phosphate | cytosol | 2.3.1.51 | g.32222.CDS.2815 or g.32222.CDS.2791 or g.32222.CDS.320 or g.32222.CDS.2883 | -
DASYN160: CDP-diacylglycerol synthetase (n-C16:0) | CTP + H+ + 1,2-dihexadecanoyl-sn-glycerol 3-phosphate => CDP-1,2-dihexadecanoylglycerol + Diphosphate | cytosol | 2.7.7.41 | g.32222.CDS.1913 | -
PGSA160: Phosphatidylglycerol synthase (n-C16:0) | CDP-1,2-dihexadecanoylglycerol + Glycerol 3-phosphate => CMP + H+ + Phosphatidylglycerophosphate (dihexadecanoyl, n-C16:0) | cytosol | 2.7.8.5 | g.32222.CDS.1656 | -
PSSA160: Phosphatidylserine syntase (n-C16:0) | CDP-1,2-dihexadecanoylglycerol + L-serine => CMP + H+ + phosphatidylserine (dihexadecanoyl, n-C16:0) | cytosol | 2.7.8.8 | g.32222.CDS.1987 | -
PSD160: Phosphatidylserine decarboxylase (n-C16:0) | H+ + phosphatidylserine (dihexadecanoyl, n-C16:0) => CO2 + phosphatidylethanolamine (dihexadecanoyl, n-C16:0) | cytosol | 4.1.1.65 | g.32222.CDS.1638 | -
AGPAT160: 1-hexadecanoyl-sn-glycerol 3-phosphate O-acyltransferase (n-C16:0) | 1-hexadecanoyl-sn-glycerol 3-phosphate + Palmitoyl-ACP (n-C16:0ACP) => acyl carrier protein + 1,2-dihexadecanoyl-sn-glycerol 3-phosphate | cytosol | 2.3.1.51 | g.32222.CDS.320 or g.32222.CDS.2883 or g.32222.CDS.2815 or g.32222.CDS.2791 | -
LPLIPAL1A160: Lysophospholipase L1 (2-acylglycerophosphotidate, n-C16:0) | 1-hexadecanoyl-sn-glycerol 3-phosphate + H2O => Glycerol 3-phosphate + H+ + Hexadecanoate (n-C16:0) | cytosol | 3.1.1.5 | g.32222.CDS.2959 | -
G3PAT161: glycerol-3-phosphate acyltransferase (C16:1) | Glycerol 3-phosphate + cis-hexadec-9-enoyl-[acyl-carrier protein] (n-C16:1) => 1-hexadec-9-enoyl-sn-glycerol 3-phosphate + acyl carrier protein | cytosol | 2.3.1.15 | (g.32222.CDS.3044) and (g.32222.CDS.1730) | -
AGPAT161: 1-hexadec-7-enoyl-sn-glycerol 3-phosphate O-acyltransferase (n-C16:1) | 1-hexadec-9-enoyl-sn-glycerol 3-phosphate + cis-hexadec-9-enoyl-[acyl-carrier protein] (n-C16:1) => acyl carrier protein + 1,2-dihexadec-9-enoyl-sn-glycerol 3-phosphate | cytosol | 2.3.1.51 | g.32222.CDS.320 or g.32222.CDS.2883 or g.32222.CDS.2815 or g.32222.CDS.2791 | -
DASYN161: CDP-diacylglycerol synthetase (n-C16:1) | CTP + H+ + 1,2-dihexadec-9-enoyl-sn-glycerol 3-phosphate => CDP-1,2-dihexadec-9-enoylglycerol + Diphosphate | cytosol | 2.7.7.41 | g.32222.CDS.1913 | -
PGSA161: Phosphatidylglycerol synthase (n-C16:1) | CDP-1,2-dihexadec-9-enoylglycerol + Glycerol 3-phosphate => CMP + H+ + Phosphatidylglycerophosphate (dihexadec-9-enoyl, n-C16:1) | cytosol | 2.7.8.5 | g.32222.CDS.1656 | -
PSSA161: Phosphatidylserine syntase (n-C16:1) | CDP-1,2-dihexadec-9-enoylglycerol + L-serine => CMP + H+ + phosphatidylserine (dihexadec-9-enoyl, n-C16:1) | cytosol | 2.7.8.8 | g.32222.CDS.1987 | -
PSD161: Phosphatidylserine decarboxylase (n-C16:1) | H+ + phosphatidylserine (dihexadec-9-enoyl, n-C16:1) => CO2 + phosphatidylethanolamine (dihexadec-9enoyl, n-C16:1) | cytosol | 4.1.1.65 | g.32222.CDS.1638 | -
LPLIPAL1A161: Lysophospholipase L1 (2-acylglycerophosphotidate, n-C16:1) | 1-hexadec-9-enoyl-sn-glycerol 3-phosphate + H2O => Glycerol 3-phosphate + H+ + Hexadecenoate (n-C16:1) | cytosol | 3.1.1.5 | g.32222.CDS.2959 | -
G3PAT180: glycerol-3-phosphate acyltransferase (C18:0) | Glycerol 3-phosphate + Octadecanoyl-ACP (n-C18:0ACP) => 1-octadecanoyl-sn-glycerol 3-phosphate + acyl carrier protein | cytosol | 2.3.1.15 | (g.32222.CDS.3044) and (g.32222.CDS.1730) | -
AGPAT180: 1-octadecanoyl-sn-glycerol 3-phosphate O-acyltransferase (n-C18:0) | 1-octadecanoyl-sn-glycerol 3-phosphate + Octadecanoyl-ACP (n-C18:0ACP) => acyl carrier protein + 1,2-dioctadecanoyl-sn-glycerol 3-phosphate | cytosol | 2.3.1.51 | g.32222.CDS.320 or g.32222.CDS.2883 or g.32222.CDS.2815 or g.32222.CDS.2791 | -
LPLIPAL1A180: Lysophospholipase L1 (2-acylglycerophosphotidate, n-C18:0) | 1-octadecanoyl-sn-glycerol 3-phosphate + H2O => Glycerol 3-phosphate + H+ + octadecanoate (n-C18:0) | cytosol | 3.1.1.5 | g.32222.CDS.2959 | -
G3PAT181: glycerol-3-phosphate acyltransferase (C18:1) | Glycerol 3-phosphate + cis-octadec-11-enoyl-[acyl-carrier protein] (n-C18:1) => 1-octadec-11-enoyl-sn-glycerol 3-phosphate + acyl carrier protein | cytosol | 2.3.1.15 | (g.32222.CDS.3044) and (g.32222.CDS.1730) | -
AGPAT181: 1-octadec-7-enoyl-sn-glycerol 3-phosphate O-acyltransferase (n-C18:1) | 1-octadec-11-enoyl-sn-glycerol 3-phosphate + cis-octadec-11-enoyl-[acyl-carrier protein] (n-C18:1) => acyl carrier protein + 1,2-dioctadec-11-enoyl-sn-glycerol 3-phosphate | cytosol | 2.3.1.51 | g.32222.CDS.2791 or g.32222.CDS.2815 or g.32222.CDS.2883 or g.32222.CDS.320 | -
DASYN181: CDP-diacylglycerol synthetase (n-C18:1) | CTP + H+ + 1,2-dioctadec-11-enoyl-sn-glycerol 3-phosphate => CDP-1,2-dioctadec-11-enoylglycerol + Diphosphate | cytosol | 2.7.7.41 | g.32222.CDS.1913 | -
PGSA181: Phosphatidylglycerol synthase (n-C18:1) | CDP-1,2-dioctadec-11-enoylglycerol + Glycerol 3-phosphate => CMP + H+ + Phosphatidylglycerophosphate (dioctadec-11-enoyl, n-C18:1) | cytosol | 2.7.8.5 | g.32222.CDS.1656 | -
PSSA181: Phosphatidylserine syntase (n-C18:1) | CDP-1,2-dioctadec-11-enoylglycerol + L-serine => CMP + H+ + phosphatidylserine (dioctadec-11-enoyl, n-C18:1) | cytosol | 2.7.8.8 | g.32222.CDS.1987 | -
PSD181: Phosphatidylserine decarboxylase (n-C18:1) | H+ + phosphatidylserine (dioctadec-11-enoyl, n-C18:1) => CO2 + phosphatidylethanolamine (dioctadec-11-enoyl, n-C18:1) | cytosol | 4.1.1.65 | g.32222.CDS.1638 | -
LPLIPAL1A181: Lysophospholipase L1 (2-acylglycerophosphotidate, n-C18:1) | 1-octadec-11-enoyl-sn-glycerol 3-phosphate + H2O => Glycerol 3-phosphate + H+ + octadecenoate (n-C18:1) | cytosol | 3.1.1.5 | g.32222.CDS.2959 | -
G3PATAI15: anteisopentadecanoyl-glycerol-3-phosphate O-acyltransferase | fa4coa,Anteiso-C15:0 CoA Anteisopentadecanoyl-CoA + Glycerol 3-phosphate + H+ => 1-anteisopentadecanoyl-sn-glycerol 3-phosphate (12-methyl-tetradecanoyl, anteiso-C15) + CoA | cytosol | 2.3.1.15 | (g.32222.CDS.1730) and (g.32222.CDS.3044) | -
ACOAAGPATAI15: anteisopentadecanoyl-1-acylglycerol-3-phosphate O-acyltransferase | 1-anteisopentadecanoyl-sn-glycerol 3-phosphate (12-methyl-tetradecanoyl, anteiso-C15) + fa4coa,Anteiso-C15:0 CoA Anteisopentadecanoyl-CoA => CoA + H+ + 1,2-dianteisopentadecanoyl-sn-glycerol 3-phosphate (12-methyl-tetradecanoyl, anteiso-C15) | cytosol | 2.3.1.51 | g.32222.CDS.320 or g.32222.CDS.2883 or g.32222.CDS.2815 or g.32222.CDS.2791 | -
DASYNAI15: anteisopentadecanoyl-phosphatidate cytidylyltransferase | CTP + H+ + 1,2-dianteisopentadecanoyl-sn-glycerol 3-phosphate (12-methyl-tetradecanoyl, anteiso-C15) => CDP-1,2-dianteisopentadecanoylglycerol (12-methyl-tetradecanoyl, anteiso-C15) + Diphosphate | cytosol | 2.7.7.41 | g.32222.CDS.1913 | -
PGSAAI15: anteisopentadecanoyl-CDPdiacylglycerolsn-glycerol-3-phosphate 3-phosphatidyltransferase | CDP-1,2-dianteisopentadecanoylglycerol (12-methyl-tetradecanoyl, anteiso-C15) + Glycerol 3-phosphate => CMP + H+ + Phosphatidylglycerophosphate (12-methyl-tetradecanoyl, anteiso-C15) | cytosol | 2.7.8.5 | g.32222.CDS.1656 | -
PSSAAI15: anteisopentadecanoyl-CDPdiacylglycerol-serine O-phosphatidyltransferase | CDP-1,2-dianteisopentadecanoylglycerol (12-methyl-tetradecanoyl, anteiso-C15) + L-serine => CMP + H+ + Phosphatidylserine (12-methyl-tetradecanoyl, anteiso-C15) | cytosol | 2.7.8.8 | g.32222.CDS.1987 | -
PSDAI15: anteisopentadecanoyl-phosphatidylserine decarboxylase | H+ + Phosphatidylserine (12-methyl-tetradecanoyl, anteiso-C15) => CO2 + Phosphatidylethanolamine (12-methyl-tetradecanoyl, anteiso-C15) | cytosol | 4.1.1.65 | g.32222.CDS.1638 | -
G3PATAI17: anteisoheptadecanoyl-glycerol-3-phosphate O-acyltransferase | fa12coa,Anteiso-C17:0 CoA Anteisoheptadecanoyl-CoA + Glycerol 3-phosphate => 1-anteisoheptadecanoyl-sn-glycerol 3-phosphate (14-methyl-hexadecanoyl, anteiso-C17) + CoA | cytosol | 2.3.1.15 | (g.32222.CDS.1730) and (g.32222.CDS.3044) | -
ACOAAGPATAI17: anteisoheptadecanoyl-1-acylglycerol-3-phosphate O-acyltransferase | 1-anteisoheptadecanoyl-sn-glycerol 3-phosphate (14-methyl-hexadecanoyl, anteiso-C17) + fa12coa,Anteiso-C17:0 CoA Anteisoheptadecanoyl-CoA => CoA + 1,2-dianteisoheptadecanoyl-sn-glycerol 3-phosphate (14-methyl-hexadecanoyl, anteiso-C17) | cytosol | 2.3.1.51 | g.32222.CDS.2815 or g.32222.CDS.2791 or g.32222.CDS.320 or g.32222.CDS.2883 | -
DASYNAI17: anteisoheptadecanoyl-phosphatidate cytidylyltransferase | CTP + H+ + 1,2-dianteisoheptadecanoyl-sn-glycerol 3-phosphate (14-methyl-hexadecanoyl, anteiso-C17) => CDP-1,2-dianteisoheptadecanoylglycerol (14-methyl-hexadecanoyl, anteiso-C17) + Diphosphate | cytosol | 2.7.7.41 | g.32222.CDS.1913 | -
PGSAAI17: anteisoheptadecanoyl-CDPdiacylglycerolsn-glycerol-3-phosphate 3-phosphatidyltransferase | CDP-1,2-dianteisoheptadecanoylglycerol (14-methyl-hexadecanoyl, anteiso-C17) + Glycerol 3-phosphate => CMP + H+ + Phosphatidylglycerophosphate (14-methyl-hexadecanoyl, anteiso-C17) | cytosol | 2.7.8.5 | g.32222.CDS.1656 | -
PGPPAI17: anteisoheptadecanoyl-Phosphatidylglycerophosphate phosphohydrolase | H2O + Phosphatidylglycerophosphate (14-methyl-hexadecanoyl, anteiso-C17) => Phosphatidylglycerol (14-methyl-hexadecanoyl, anteiso-C17) + phosphate | cytosol | 3.1.3.27 | - | -
PSSAAI17: anteisoheptadecanoyl-CDPdiacylglycerol-serine O-phosphatidyltransferase | CDP-1,2-dianteisoheptadecanoylglycerol (14-methyl-hexadecanoyl, anteiso-C17) + L-serine => CMP + H+ + Phosphatidylserine (14-methyl-hexadecanoyl, anteiso-C17) | cytosol | 2.7.8.8 | g.32222.CDS.1987 | -
PSDAI17: anteisoheptadecanoyl-phosphatidylserine decarboxylase | H+ + Phosphatidylserine (14-methyl-hexadecanoyl, anteiso-C17) => CO2 + Phosphatidylethanolamine (14-methyl-hexadecanoyl, anteiso-C17) | cytosol | 4.1.1.65 | g.32222.CDS.1638 | -
PAAI17P: anteisoheptadecanoyl-phosphatidic acid phosphatase | H2O + 1,2-dianteisoheptadecanoyl-sn-glycerol 3-phosphate (14-methyl-hexadecanoyl, anteiso-C17) => 1,2-Dianteisoheptadecanoyl-sn-glycerol + phosphate | cytosol | 3.1.3.4 | - | -
AIHDUDPMG: anteisoheptadecanoyl-UDP-glucosyltransferase (monoglucosyl) | 1,2-Dianteisoheptadecanoyl-sn-glycerol + UDPglucose <=> H+ + Monoglucosyl-1,2 dianteisoheptadecanoylglycerol + UDP | cytosol | - | g.32222.CDS.221 | -
AIHDUPDG: anteisoheptadecanoyl-UDP-glucosyltransferase (diglucosyl) | Monoglucosyl-1,2 dianteisoheptadecanoylglycerol + UDPglucose <=> Diglucosyl-1,2 dianteisoheptadecanoylglycerol + H+ + UDP | cytosol | - | g.32222.CDS.221 | -